Methionine biosynthesis in Pseudomonas syringae pv. syringae B728a

Genome GCF_000012245.1 (Gammaproteobacteria); 7 of 10 orthologous groups present.

- ThrA, Homoserine dehydrogenase (COG0460; EC 1.1.1.3): PSYR_RS06685 (WP_024639874.1, 434 aa)
  (1) L-homoserine + NAD(+) = L-aspartate 4-semialdehyde + NADH + H(+). (2) L-homoserine + NADP(+) = L-aspartate 4-semialdehyde + NADPH + H(+)
- MetC, Cystathionine gamma-synthase (COG0626; EC 2.5.1.48): PSYR_RS03150 (WP_004407878.1, 388 aa), PSYR_RS08685 (WP_011267161.1, 403 aa)
  O-succinyl-L-homoserine + L-cysteine = L,L-cystathionine + succinate + H(+)
- MET2, Homoserine O-acetyltransferase (COG2021; EC 2.3.1.31): PSYR_RS02450 (WP_011266425.1, 379 aa), PSYR_RS13665 (WP_011267847.1, 356 aa)
  L-homoserine + acetyl-CoA = O-acetyl-L-homoserine + CoA
- MetE, Methionine synthase II (cobalamin-independent) (COG0620; EC 2.1.1.14): PSYR_RS14815 (WP_003400934.1, 343 aa), PSYR_RS20265 (WP_003405407.1, 244 aa)
  5-methyltetrahydropteroyltri-L-glutamate + L-homocysteine = tetrahydropteroyltri-L-glutamate + L-methionine
- MetH1, Methionine synthase I (cobalamin-dependent), methyltransferase domain (COG0646; EC 2.1.1.13): PSYR_RS12790 (WP_011267702.1, 1239 aa)
  (6S)-5-methyl-5,6,7,8-tetrahydrofolate + L-homocysteine = (6S)-5,6,7,8-tetrahydrofolate + L-methionine
- MetH2, Methionine synthase I, cobalamin-binding domain (COG1410; EC 2.1.1.13): PSYR_RS12790 (WP_011267702.1, 1239 aa)
  (6S)-5-methyl-5,6,7,8-tetrahydrofolate + L-homocysteine = (6S)-5,6,7,8-tetrahydrofolate + L-methionine
- MetK, S-adenosylmethionine synthetase (COG0192; EC 2.5.1.6): PSYR_RS24885 (WP_003372639.1, 396 aa)
  L-methionine + ATP + H2O = S-adenosyl-L-methionine + phosphate + diphosphate
Not found in this genome: MetA (COG1897), MET17 (COG2873), MetK2 (COG1812)
